A KEGG organism pathway
Organism: Plasmodium cynomolgi (Eukaryotes > Protists > Alveolates > Apicomplexans)
The steps and any description are KEGG's general ones. This genome's genes are matched to them by orthology.

Genes
- PCYB_144540: clathrin heavy chain [K04646]
- PCYB_041300: clathrin coat assembly protein AP17 [K11827]
- PCYB_147490: adaptor-related protein complex 3 sigma 2 subunit [K12399]
- PCYB_142960: hypothetical protein [K08509]
- PCYB_125960: adapter-related protein complex 1 gamma 2 subunit [K12391]
- PCYB_101360: adapter-related protein complex 1 beta 1 subunit [K12392]
- PCYB_142090: adaptor-related protein complex 1 mu 1 subunit [K12393]
- PCYB_092420: clathrin assembly protein AP19 [K12394]
- PCYB_092560: adapter-related protein complex 4 mu 1 subunit [K12402]
- PCYB_053650: adapter-related protein complex 4 sigma 1 subunit [K12403]
- PCYB_134970: vacuolar protein sorting 29 [K18467]
- PCYB_091680: vacuolar sorting protein 35 [K18468]
- PCYB_147470: vacuolar protein sorting 26 [K18466]
- PCYB_071100: small GTPase Rab7 [K07897; EC 3.6.5.2]
- PCYB_142140: vacuolar ATP synthase catalytic subunit
- PCYB_031390: vacuolar ATP synthase subunit b [K02147]
- PCYB_021790: vacuolar ATP synthase subunit

This pathway is Lysosome - Plasmodium cynomolgi.
KEGG pathway pcy04142
Class: Cellular Processes > Transport and catabolism
